A KEGG organism pathway
Organism: Dietzia kunjamensis (Prokaryotes > Bacteria > Actinomycetota > Dietzia)
Genes are placed on KEGG's reference pathway by orthology. The organism may not use every step.

[Reaction sequence 1]
Step 1: D-Fructose 6-phosphate <=> D-Mannose 6-phosphate. D-Mannose 6-phosphate <=> D-Fructose 6-phosphate (R00772, EC 5.3.1.8). Catalysed by mannose-6-phosphate isomerase: manA (NHB83_04400).
Step 2: D-Mannose 6-phosphate <=> D-Mannose 1-phosphate (R01818, EC 5.4.2.8). Catalysed by phosphomannomutase: NHB83_04250, NHB83_04390.
Step 3: D-Mannose 1-phosphate => GDP-mannose. GTP + D-Mannose 1-phosphate <=> Diphosphate + GDP-mannose (R00885, EC 2.7.7.13). Catalysed by mannose-1-phosphate guanylyltransferase: NHB83_04360.

[Further reactions]
D-Fructose 6-phosphate => D-Fructose 1,6-bisphosphate. ATP + D-Fructose 6-phosphate <=> ADP + D-Fructose 1,6-bisphosphate (R00756, EC 2.7.1.11). Catalysed by ATP-dependent phosphofructokinase / diphosphate-dependent phosphofructokinase: NHB83_09055.
D-Fructose 1,6-bisphosphate => D-Fructose 6-phosphate. D-Fructose 1,6-bisphosphate + H2O <=> D-Fructose 6-phosphate + Orthophosphate (R00762, EC 3.1.3.11). Catalysed by fructose-1,6-bisphosphatase II: glpX (NHB83_09885).
D-Fructose 6-phosphate <=> D-Fructose 1,6-bisphosphate. Diphosphate + D-Fructose 6-phosphate <=> Orthophosphate + D-Fructose 1,6-bisphosphate (R00764, EC 2.7.1.90). Catalysed by ATP-dependent phosphofructokinase / diphosphate-dependent phosphofructokinase: NHB83_09055.
D-Fructose 1,6-bisphosphate <=> D-Glyceraldehyde 3-phosphate. D-Fructose 1,6-bisphosphate <=> Glycerone phosphate + D-Glyceraldehyde 3-phosphate (R01068, EC 4.1.2.13). Catalysed by fructose-bisphosphate aldolase, class II: fbaA (NHB83_14505).
D-Glyceraldehyde 3-phosphate <=> Glycerone phosphate (R01015, EC 5.3.1.1). Catalysed by triosephosphate isomerase (TIM): tpiA (NHB83_07830).
D-Fructose 1-phosphate <=> Glycerone phosphate + D-Glyceraldehyde (R02568, EC 4.1.2.13). Catalysed by fructose-bisphosphate aldolase, class II: fbaA.
D-Fructose 1-phosphate => D-Fructose 1,6-bisphosphate. ATP + D-Fructose 1-phosphate <=> ADP + D-Fructose 1,6-bisphosphate (R13203, EC 2.7.1.56). Catalysed by 1-phosphofructokinase: NHB83_16580.
D-Fructose => D-Fructose 1-phosphate. Protein N(pi)-phospho-L-histidine + D-Fructose <=> Protein histidine + D-Fructose 1-phosphate (R03232, EC 2.7.1.202). Catalysed by fructose PTS system EIIBC or EIIC component: NHB83_16585.
D-Allose 6-phosphate <=> D-Allulose 6-phosphate (R09030, EC 5.3.1.6). Catalysed by ribose 5-phosphate isomerase B: NHB83_05115.

This pathway is Fructose and mannose metabolism - Dietzia kunjamensis.
KEGG pathway dkn00051
Class: Metabolism > Carbohydrate metabolism

[Modules complete in this genome]
GDP-Man biosynthesis, Fru-6P => GDP-Man (M01000)
